A KEGG organism pathway
Organism: Pseudonocardia petroleophila (Prokaryotes > Bacteria > Actinomycetota > Pseudonocardia)
Projected from a reference pathway through KEGG orthologs, so not all of it need apply to this organism.

[Reactions]
* 2-Oxo-3-hydroxy-4-phosphobutanoate <=> O-Phospho-4-hydroxy-L-threonine. O-Phospho-4-hydroxy-L-threonine + 2-Oxoglutarate <=> 2-Oxo-3-hydroxy-4-phosphobutanoate + L-Glutamate (R05085, EC 2.6.1.52). Catalysed by phosphoserine aminotransferase: H6H00_05260.
* Pyridoxine phosphate => Pyridoxal phosphate. Pyridoxine phosphate + Oxygen <=> Hydrogen peroxide + Pyridoxal phosphate (R00278, EC 1.4.3.5). Catalysed by pyridoxamine 5'-phosphate oxidase: pdxH (H6H00_05245).
* D-Ribose 5-phosphate + D-Glyceraldehyde 3-phosphate + L-Glutamine => Pyridoxal phosphate. D-Ribose 5-phosphate + D-Glyceraldehyde 3-phosphate + L-Glutamine <=> Pyridoxal phosphate + L-Glutamate + 3 H2O + Orthophosphate (R10089, EC 4.3.3.6). Catalysed by pyridoxal 5'-phosphate synthase pdxS subunit: pdxS (H6H00_22110); pyridoxal 5'-phosphate synthase pdxT subunit: pdxT (H6H00_22155).
* O-Phospho-4-hydroxy-L-threonine => 4-Hydroxy-L-threonine. O-Phospho-4-hydroxy-L-threonine + H2O <=> 4-Hydroxy-L-threonine + Orthophosphate (R05086, EC 4.2.3.1). Catalysed by threonine synthase: H6H00_13860, H6H00_16025, H6H00_17835.
* Pyridoxine <=> Pyridoxal. Pyridoxine + NADP+ <=> Pyridoxal + NADPH + H+ (R01708, EC 1.1.1.65). Catalysed by pyridoxine 4-dehydrogenase: H6H00_09860.
* Pyridoxine <=> Pyridoxal. Pyridoxine + Oxygen <=> Pyridoxal + Hydrogen peroxide (R01711, EC 1.4.3.5). Catalysed by pyridoxamine 5'-phosphate oxidase: pdxH.
* Pyridoxamine phosphate => Pyridoxal phosphate. Pyridoxamine phosphate + H2O + Oxygen <=> Pyridoxal phosphate + Ammonia + Hydrogen peroxide (R00277, EC 1.4.3.5). Catalysed by pyridoxamine 5'-phosphate oxidase: pdxH.
* Pyridoxamine <=> Pyridoxal. Pyridoxamine + H2O + Oxygen <=> Pyridoxal + Ammonia + Hydrogen peroxide (R01710, EC 1.4.3.5). Catalysed by pyridoxamine 5'-phosphate oxidase: pdxH.

This pathway is Vitamin B6 metabolism - Pseudonocardia petroleophila.
KEGG pathway ppel00750
Class: Metabolism > Metabolism of cofactors and vitamins

[Modules complete in this genome]
* Pyridoxal phosphate biosynthesis, R5P + glyceraldehyde-3P + glutamine => pyridoxal-P (M00916)
